Organism: Aphanothece sacrum FPU1. Proteins placed by automatic annotation (unreviewed entries).

Member: 6-carboxytetrahydropterin synthase (EC 4.1.2.50). Genes: AsFPU1_3312 (A0A401IKW5), AsFPU1_4115 (A0A401IN62)
  7,8-dihydroneopterin 3'-triphosphate + H2O = 6-carboxy-5,6,7,8-tetrahydropterin + triphosphate + acetaldehyde + 2 H(+) [RHEA:27966]
Member: 7-carboxy-7-deazaguanine synthase (EC 4.3.99.3). Genes: queE (AsFPU1_4056, A0A401IN15)
  6-carboxy-5,6,7,8-tetrahydropterin + H(+) = 7-carboxy-7-carbaguanine + NH4(+) [RHEA:27974]
Member: 7-cyano-7-deazaguanine synthase (EC 6.3.4.20). Genes: queC (AsFPU1_2571, A0A401IIT0)
  7-carboxy-7-carbaguanine + NH4(+) + 2 ATP = 7-cyano-7-carbaguanine + 2 AMP + 2 diphosphate + 2 H(+) [RHEA:27982]

Pathway: 7-cyano-7-deazaguanine biosynthesis (purine metabolism) in Aphanothece sacrum FPU1.
